Hexose metabolism in Elaeophora elaphi

Class: Carbohydrate metabolism. Proteins placed by automatic annotation (unreviewed entries).

Member: aldose 1-epimerase (EC 5.1.3.3). Genes: A0A158Q7P1
  alpha-D-glucose = beta-D-glucose [RHEA:10264]
  alpha-D-galactose = beta-D-galactose [RHEA:28675]
Member: hexokinase (EC 2.7.1.1); glucokinase (EC 2.7.1.2). Genes: A0A0R3S6G8, A0A158Q879
  D-glucose + ATP = D-glucose 6-phosphate + ADP + H(+) [RHEA:17825]
  a D-hexose + ATP = a D-hexose 6-phosphate + ADP + H(+) [RHEA:22740]
  D-fructose + ATP = D-fructose 6-phosphate + ADP + H(+) [RHEA:16125]
Member: hexokinase (EC 2.7.1.1); glucokinase (EC 2.7.1.2). Genes: A0A0R3RI82, A0A0R3RRZ1, A0A0R3S519
  D-glucose + ATP = D-glucose 6-phosphate + ADP + H(+) [RHEA:17825]
  a D-hexose + ATP = a D-hexose 6-phosphate + ADP + H(+) [RHEA:22740]
  D-fructose + ATP = D-fructose 6-phosphate + ADP + H(+) [RHEA:16125]
  D-mannose + ATP = D-mannose 6-phosphate + ADP + H(+) [RHEA:11028]
